Cobalamin transport and metabolism - Spirosoma endbachense
KEGG pathway senf04980
Organism: Spirosoma endbachense (Prokaryotes > Bacteria > Bacteroidota > Spirosoma)
Derived from the reference map by orthology, which does not show that the pathway is active here.
Class: Organismal Systems > Digestive system

[Interactions and regulation (reference wiring, genes placed by orthology)]
* GJR95_34690 [MMAB] activates Cob(II)alamin by binding.
* Cobamide coenzyme activates scpA/GJR95_19235 [MUT].
* Cobamide coenzyme binds meaB.
* meaB binds scpA/GJR95_19235 [MUT].

[Genes]
* GJR95_34690: cob(I)yrinic acid a,c-diamide adenosyltransferase [K00798; EC 2.5.1.17]
* meaB (GJR95_13065): methylmalonyl Co-A mutase-associated GTPase MeaB [K07588; EC 3.6.5.-]
* scpA (GJR95_19230): methylmalonyl-CoA mutase [K01847; EC 5.4.99.2]
* GJR95_19235: methylmalonyl-CoA mutase [K01847; EC 5.4.99.2]
* metH (GJR95_15530): methionine synthase [K00548; EC 2.1.1.13]
